A KEGG organism pathway
Organism: Bipolaris zeicola (Eukaryotes > Fungi > Ascomycetes > Dothideomycetes)
Derived from the reference map by orthology, which does not show that the pathway is active here.

## Reaction sequence 1
1. (Glc)3 (GlcNAc)2 (Man)9 (Asn)1 => (Glc)2 (GlcNAc)2 (Man)9 (Asn)1. H2O + G00009 <=> beta-D-Glucose + G00171 (R05979, EC 3.2.1.106). Catalysed by mannosyl-oligosaccharide glucosidase: COCCADRAFT_106371, COCCADRAFT_5608.
2. (Glc)2 (GlcNAc)2 (Man)9 (Asn)1 => (Glc)1 (GlcNAc)2 (Man)9 (Asn)1. H2O + G00171 <=> D-Glucose + G00010 (R05980, EC 3.2.1.207). Catalysed by mannosyl-oligosaccharide alpha-1,3-glucosidase: COCCADRAFT_25081.
3. (Glc)1 (GlcNAc)2 (Man)9 (Asn)1 => (GlcNAc)2 (Man)9 (Asn)1. H2O + G00010 <=> D-Glucose + G00011 (R05981, EC 3.2.1.207). Catalysed by mannosyl-oligosaccharide alpha-1,3-glucosidase: COCCADRAFT_25081.
4. (GlcNAc)2 (Man)9 (Asn)1 => (GlcNAc)2 (Man)8 (Asn)1. H2O + G00011 <=> D-Mannose + G10694 (R06722, EC 3.2.1.209). Catalysed by endoplasmic reticulum Man9GlcNAc2 1,2-alpha-mannosidase: COCCADRAFT_2121.
5. (GlcNAc)2 (Man)8 (Asn)1 => (GlcNAc)2 (Man)5 (Asn)1. G10694 + 3 H2O <=> G00012 + 3 D-Mannose (R12479, EC 3.2.1.113). Catalysed by mannosyl-oligosaccharide alpha-1,2-mannosidase: COCCADRAFT_1596, COCCADRAFT_26670, COCCADRAFT_5416, COCCADRAFT_80627, COCCADRAFT_86055, COCCADRAFT_87897, COCCADRAFT_87911, COCCADRAFT_91305.

## Reaction sequence 2 (genes listed for only part of it)
1. Dolichyl phosphate => N-Acetyl-D-glucosaminyldiphosphodolichol. UDP-N-acetyl-alpha-D-glucosamine + Dolichyl phosphate <=> UMP + N-Acetyl-D-glucosaminyldiphosphodolichol (R05969, EC 2.7.8.15). Catalysed by UDP-N-acetylglucosamine--dolichyl-phosphate N-acetylglucosaminephosphotransferase: COCCADRAFT_87836.
2. N-Acetyl-D-glucosaminyldiphosphodolichol => N,N'-Chitobiosyldiphosphodolichol. UDP-N-acetyl-D-glucosamine + N-Acetyl-D-glucosaminyldiphosphodolichol <=> UDP + N,N'-Chitobiosyldiphosphodolichol (R05970, EC 2.4.1.141). Catalysed by beta-1,4-N-acetylglucosaminyltransferase: COCCADRAFT_36090; beta-1,4-N-acetylglucosaminyltransferase: COCCADRAFT_65575.
3. N,N'-Chitobiosyldiphosphodolichol => (GlcNAc)2 (Man)1 (PP-Dol)1. GDP-D-mannose + N,N'-Chitobiosyldiphosphodolichol <=> GDP + G00003 (R05972, EC 2.4.1.142). Catalysed by beta-1,4-mannosyltransferase: COCCADRAFT_3086.
4. (GlcNAc)2 (Man)1 (PP-Dol)1 => (GlcNAc)2 (Man)2 (PP-Dol)1. GDP-D-mannose + G00003 <=> GDP + G00004 (R05973, EC 2.4.1.132). Catalysed by alpha-1,3/alpha-1,6-mannosyltransferase: COCCADRAFT_109937.
5. (GlcNAc)2 (Man)2 (PP-Dol)1 => (GlcNAc)2 (Man)3 (PP-Dol)1. GDP-D-mannose + G00004 <=> GDP + G00005 (R06238, EC 2.4.1.257). Catalysed by alpha-1,3/alpha-1,6-mannosyltransferase: COCCADRAFT_109937.
6. (GlcNAc)2 (Man)3 (PP-Dol)1 => (GlcNAc)2 (Man)4 (PP-Dol)1. G00005 + GDP-D-mannose <=> G10526 + GDP (R06127, EC 2.4.1.131). Catalysed by alpha-1,2-mannosyltransferase: COCCADRAFT_104411.
7. (GlcNAc)2 (Man)4 (PP-Dol)1 => (GlcNAc)2 (Man)5 (PP-Dol)1. G10526 + GDP-D-mannose <=> G00006 + GDP (R06128, EC 2.4.1.131). Catalysed by alpha-1,2-mannosyltransferase: COCCADRAFT_104411.
8. (GlcNAc)2 (Man)5 (PP-Dol)1 => (GlcNAc)2 (Man)6 (PP-Dol)1. Dolichyl phosphate D-mannose + G00006 <=> Dolichyl phosphate + G10595 (R06258, EC 2.4.1.258). Catalysed by alpha-1,3-mannosyltransferase: COCCADRAFT_32716.
9. (GlcNAc)2 (Man)6 (PP-Dol)1 => (GlcNAc)2 (Man)7 (PP-Dol)1. Dolichyl phosphate D-mannose + G10595 <=> Dolichyl phosphate + G10596 (R06259, EC 2.4.1.259). Catalysed by alpha-1,2-mannosyltransferase: COCCADRAFT_85862.
10. (GlcNAc)2 (Man)7 (PP-Dol)1 => (GlcNAc)2 (Man)8 (PP-Dol)1. Dolichyl phosphate D-mannose + G10596 <=> Dolichyl phosphate + G10597 (R06260, EC 2.4.1.260). Catalysed by alpha-1,6-mannosyltransferase: COCCADRAFT_2870.
11. (GlcNAc)2 (Man)8 (PP-Dol)1 => (GlcNAc)2 (Man)9 (PP-Dol)1. Dolichyl phosphate D-mannose + G10597 <=> Dolichyl phosphate + G00007 (R06261, EC 2.4.1.261). Catalysed by alpha-1,2-mannosyltransferase: COCCADRAFT_85862.
12. From the substrate of step 1: Dolichyl phosphate => Dolichyl beta-D-glucosyl phosphate. UDP-glucose + Dolichyl phosphate <=> UDP + Dolichyl beta-D-glucosyl phosphate (R01005, EC 2.4.1.117). Catalysed by dolichyl-phosphate beta-glucosyltransferase: COCCADRAFT_34772.
13. Dolichyl beta-D-glucosyl phosphate + (GlcNAc)2 (Man)9 (PP-Dol)1 => (Glc)1 (GlcNAc)2 (Man)9 (PP-Dol)1. Dolichyl D-glucosyl phosphate + G00007 <=> Dolichyl phosphate + G10598 (R06262, EC 2.4.1.267). Catalysed by alpha-1,3-glucosyltransferase: COCCADRAFT_89454.
14. (Glc)1 (GlcNAc)2 (Man)9 (PP-Dol)1 => (Glc)2 (GlcNAc)2 (Man)9 (PP-Dol)1. Reaction R06263. No gene is listed for this step.
15. (Glc)2 (GlcNAc)2 (Man)9 (PP-Dol)1 => (Glc)3 (GlcNAc)2 (Man)9 (PP-Dol)1. Dolichyl D-glucosyl phosphate + G10599 <=> Dolichyl phosphate + G00008 (R06264, EC 2.4.1.256). Catalysed by alpha-1,2-glucosyltransferase: COCCADRAFT_99407.

## Further reactions
(Glc)3 (GlcNAc)2 (Man)9 (PP-Dol)1 + Protein asparagine => Dolichyl diphosphate + (Glc)3 (GlcNAc)2 (Man)9 (Asn)1. Protein asparagine + G00008 <=> Dolichyl diphosphate + G00009 (R05976, EC 2.4.99.18). Catalysed by dolichyl-diphosphooligosaccharide---protein glycosyltransferase subunit 4: COCCADRAFT_100167; dolichyl-diphosphooligosaccharide---protein glycosyltransferase: COCCADRAFT_7076; dolichyl-diphosphooligosaccharide---protein glycosyltransferase subunit 1 (ribophorin I): COCCADRAFT_85947; dolichyl-diphosphooligosaccharide---protein glycosyltransferase subunit 2 (ribophorin II): COCCADRAFT_28809; dolichyl-diphosphooligosaccharide---protein glycosyltransferase subunit DAD1/OST2: COCCADRAFT_104295; dolichyl-diphosphooligosaccharide---protein glycosyltransferase subunit 3/6: COCCADRAFT_103352; dolichyl-diphosphooligosaccharide---protein glycosyltransferase subunit DDOST/WBP1: COCCADRAFT_27549.
GDP-mannose + Dolichyl phosphate => Dolichyl phosphate D-mannose. GDP-mannose + Dolichyl phosphate <=> GDP + Dolichyl phosphate D-mannose (R01009, EC 2.4.1.83). Catalysed by dolichol-phosphate mannosyltransferase: COCCADRAFT_84501; dolichol phosphate-mannose biosynthesis regulatory protein: COCCADRAFT_92749; dolichol-phosphate mannosyltransferase subunit 3: COCCADRAFT_91720.
Dolichyl diphosphate => Dolichyl phosphate. Dolichyl diphosphate + H2O <=> Dolichyl phosphate + Orthophosphate (R01004, EC 3.6.1.43). Catalysed by dolichyldiphosphatase: COCCADRAFT_4789.
Polyprenol => Dolichol. Dolichol + NADP+ <=> Polyprenol + NADPH + H+ (R12299, EC 1.3.1.94). Catalysed by 3-oxo-5-alpha-steroid 4-dehydrogenase 3 / polyprenol reductase: COCCADRAFT_3232.
ditrans,polycis-Polyprenal => Dolichal. Dolichal + NADP+ <=> ditrans,polycis-Polyprenal + NADPH + H+ (R13444, EC 1.3.1.94). Catalysed by 3-oxo-5-alpha-steroid 4-dehydrogenase 3 / polyprenol reductase: COCCADRAFT_3232.

## Interactions and regulation (reference wiring, genes placed by orthology)
Key: -> activation, -| inhibition, => induced expression, =| repressed expression, --- binding, -+- dissociation, ..> indirect effect, -/- lost interaction, ... state change.
COCCADRAFT_2121 [MAN1B] is linked to COCCADRAFT_1596 [MAN1A_C] group (COCCADRAFT_1596 [MAN1A_C], COCCADRAFT_26670 [MAN1A_C], COCCADRAFT_5416 [MAN1A_C], COCCADRAFT_80627 [MAN1A_C], COCCADRAFT_86055 [MAN1A_C], COCCADRAFT_87897 [MAN1A_C], COCCADRAFT_87911 [MAN1A_C], COCCADRAFT_91305 [MAN1A_C]) (relation type not given)

This pathway is N-Glycan biosynthesis - Bipolaris zeicola.
KEGG pathway bze00510
Class: Metabolism > Glycan biosynthesis and metabolism

## Modules complete in this genome
N-glycosylation by oligosaccharyltransferase (M00072)
N-glycan precursor trimming (M00073)
